Acarbose and validamycin biosynthesis - Lacrimispora sinapis
KEGG pathway lsia00525
Organism: Lacrimispora sinapis (Prokaryotes > Bacteria > Clostridia > Lacrimispora)
Derived from the reference map by orthology, which does not show that the pathway is active here.
Only part of this genome's gene assignments is listed here.
Class: Metabolism > Biosynthesis of other secondary metabolites

[Reactions]
dTDP-glucose => dTDP-4-oxo-6-deoxy-D-glucose. dTDP-glucose <=> dTDP-4-oxo-6-deoxy-D-glucose + H2O (R06513, EC 4.2.1.46). Catalysed by dTDP-glucose 4,6-dehydratase: rfbB (VIG27_01890), rfbB (VIG27_11030).
